Guanine degradation in Burkholderia multivorans ATCC 17616

Class: Purine metabolism. Proteins placed by automatic annotation (unreviewed entries).

Sub-pathway: xanthine from guanine
Step 1 of 1: guanine deaminase (EC 3.5.4.3). Genes: guaD (BMULJ_00864, A0A0H3KD34)
  guanine + H2O + H(+) = xanthine + NH4(+) [RHEA:14665]
